Protoheme biosynthesis in Trichophyton benhamiae CBS 112371

Class: Porphyrin-containing compound metabolism. Proteins placed by automatic annotation (unreviewed entries).

Sub-pathway: protoheme from protoporphyrin-IX
Step 1 of 1: protoporphyrin ferrochelatase (EC 4.98.1.1). Genes: ARB_06095 (D4APC8)
  heme b + 2 H(+) = protoporphyrin IX + Fe(2+) [RHEA:22584]
